MapMan bin: Nucleotide metabolism > purines > catabolism > S-allantoin synthase (TTL)
Species: Beta vulgaris subsp. vulgaris
Database: MapMan bin assignment (MapMan store resource 534)
Identifier: 6.1.5.6
Parent bin: Nucleotide metabolism > purines > catabolism

Genes assigned to this bin (1):
- bv1_017020_mroz
